Organism: Exiguobacterium sibiricum 255-15, genome GCF_000019905.1 (Bacilli); 2 of 10 orthologous groups of one pathway present.

- MetC, Cystathionine gamma-synthase (COG0626; EC 2.5.1.48): EXIG_RS11945 (WP_012371209.1, 388 aa)
  O-succinyl-L-homoserine + L-cysteine = L,L-cystathionine + succinate + H(+)
- MetK, S-adenosylmethionine synthetase (COG0192; EC 2.5.1.6): EXIG_RS11650 (WP_012371152.1, 402 aa)
  L-methionine + ATP + H2O = S-adenosyl-L-methionine + phosphate + diphosphate
Not found in this genome: ThrA (COG0460), MetA (COG1897), MET2 (COG2021), MET17 (COG2873), MetE (COG0620), MetH1 (COG0646), MetH2 (COG1410), MetK2 (COG1812)

Pathway or system: Methionine biosynthesis.
